Organism: Selaginella moellendorffii
Source: MapMan bin assignment (PLAZA 5.0)

Factor (1):
SMO171G0073

MapMan bin: External stimuli response > pathogen > effector-triggered immunity (ETI) network > RIN4-RPM1 immune signalling
Identifier: 26.9.2.2
Parent bin: External stimuli response > pathogen > effector-triggered immunity (ETI) network
Child terms with annotated genes: External stimuli response > pathogen > effector-triggered immunity (ETI) network > RIN4-RPM1 immune signalling > RIN4-regulatory factor (GCN4) (1)
